Carbohydrate-active enzymes of one genome, by CAZy family (locus or protein name [GenBank protein]).
Glycoside Hydrolases (GH) in 40 proteins; GlycosylTransferases (GT) in 41 proteins; Polysaccharide Lyases (PL) in 1 proteins; Carbohydrate Esterases (CE) in 13 proteins; Carbohydrate-Binding Modules (CBM) in 28 proteins

GH1 (1): BACILLUS_003658 (BglA) [XBN97710.1]
GH2 (1): BACILLUS_002333 (BgaM) [XBN96404.1]
GH3 (2): BACILLUS_001149 [XBN95237.1]; BACILLUS_001143 (NagZ) [XBN95231.1]
GH4 (4): BACILLUS_003013 [XBN97074.1]; BACILLUS_000816 [XBN94906.1]; BACILLUS_003001 (LicH) [XBN97062.1]; BACILLUS_001062 [XBN95152.1]
GH13 (7): BACILLUS_000673 [XBN94765.1]; BACILLUS_004086 [XBN98124.1]; BACILLUS_002677 [XBN96744.1]; BACILLUS_001006 (TreC) [XBN95096.1]; BACILLUS_001953 [XBN96028.1]; BACILLUS_005572 [XBN99574.1]; BACILLUS_001480 [XBN95564.1]
GH14+CBM20 (1): BACILLUS_000368 [XBN94508.1]
GH23 (1): BACILLUS_000742 [XBN94833.1]
GH25 (3): BACILLUS_003098 (fragment) [XBN97151.1]; BACILLUS_002605 [XBN96672.1]; BACILLUS_002498 [XBN96566.1]
GH32 (5): BACILLUS_005674 [XBN99670.1]; BACILLUS_004178 [XBN98214.1]; BACILLUS_001596 [XBN95676.1]; BACILLUS_001624 [XBN95704.1]; BACILLUS_004085 [XBN98123.1]
GH32+CBM66+CBM66+CBM38+GH32+CBM66 (1): BACILLUS_001632 [XBN95712.1]
GH36 (1): BACILLUS_000471 [XBN94591.1]
GH42 (1): BACILLUS_002086 [XBN96159.1]
GH57+GT4 (1): BACILLUS_004833 [XBN98867.1]
GH68 (2): BACILLUS_001595 [XBN95675.1]; BACILLUS_001626 [XBN95706.1]
GH170 (2): BACILLUS_001065 [XBN95155.1]; BACILLUS_000932 [XBN95022.1]
GH176 (1): BACILLUS_004252 [XBN98287.1]
GT1 (4): BACILLUS_001539 [XBN95621.1]; BACILLUS_005649 [XBN99645.1]; BACILLUS_003425 [XBN97477.1]; BACILLUS_003562 [XBN97614.1]
GT2 (12): BACILLUS_003272 [XBN97325.1]; BACILLUS_000986 [XBN95076.1]; BACILLUS_003682 [XBN97733.1]; BACILLUS_004291 (YkoT) [XBN98326.1]; BACILLUS_004417 [XBN98452.1]; BACILLUS_002182 [XBN96255.1]; BACILLUS_002423 [XBN96491.1]; BACILLUS_001162 [XBN95249.1]; BACILLUS_005549 [XBN99551.1]; BACILLUS_001163 [XBN95250.1]; BACILLUS_002278 [XBN96350.1]; BACILLUS_004154 (PgaC) [XBN98191.1]
GT2+GT2 (2): BACILLUS_004203 [XBN98239.1]; BACILLUS_004205 [XBN98241.1]
GT4 (6): BACILLUS_005548 [XBN99550.1]; BACILLUS_001167 [XBN95254.1]; BACILLUS_002424 [XBN96492.1]; BACILLUS_005184 [XBN99211.1]; BACILLUS_001428 (BshA) [XBN95513.1]; BACILLUS_001164 [XBN95251.1]
GT5 (1): BACILLUS_005218 (GlgA) [XBN99245.1]
GT26 (2): BACILLUS_001165 [XBN95252.1]; BACILLUS_005455 [XBN99457.1]
GT28 (4): BACILLUS_003347 (MurG) [XBN97399.1]; BACILLUS_003290 [XBN97342.1]; BACILLUS_001715 [XBN95794.1]; BACILLUS_005351 [XBN99355.1]
GT35 (1): BACILLUS_005217 (GlgP) [XBN99244.1]
GT51 (4): BACILLUS_005521 [XBN99523.1]; BACILLUS_001443 [XBN95528.1]; BACILLUS_000613 [XBN94727.1]; BACILLUS_003294 [XBN97346.1]
GT119 (4): BACILLUS_004342 [XBN98377.1]; BACILLUS_003921 (FtsW) [XBN97959.1]; BACILLUS_001409 (FtsW) [XBN95494.1]; BACILLUS_004600 (SpovE) [XBN98635.1]
PL9 (1): BACILLUS_001818 (fragment) [XBN95894.1]
CE4 (11): BACILLUS_002134 (PdaA) [XBN96207.1]; BACILLUS_003681 [XBN97732.1]; BACILLUS_001716 [XBN95795.1]; BACILLUS_004152 (IcaB) [XBN98189.1]; BACILLUS_000400 (PdaA) [XBN94540.1]; BACILLUS_000176 (PdaB) [XBN94354.1]; BACILLUS_002148 [XBN96221.1]; BACILLUS_002191 (PdaB) [XBN96264.1]; BACILLUS_004466 (YlxY) [XBN98501.1]; BACILLUS_003292 [XBN97344.1]; BACILLUS_004214 [XBN98250.1]
CE9 (1): BACILLUS_001221 (NagA) [XBN95308.1]
CE14 (1): BACILLUS_001427 (Bshb1) [XBN95512.1]
CBM41+CBM41+CBM48+GH13 (1): BACILLUS_002197 (PulA) [XBN96270.1]
CBM48+GH13 (1): BACILLUS_005221 (GlgB) [XBN99248.1]
CBM50 (10): BACILLUS_004690 (NlpD) [XBN98724.1]; BACILLUS_001358 (LysM) [XBN95444.1]; BACILLUS_002976 (LysM) [XBN97037.1]; BACILLUS_004974 (SafA) [XBN99002.1]; BACILLUS_005004 (SpoviD) [XBN99032.1]; BACILLUS_002309 [XBN96381.1]; BACILLUS_003287 [XBN97339.1]; BACILLUS_004420 [XBN98455.1]; BACILLUS_004305 (LysM) [XBN98340.1]; BACILLUS_001325 [XBN95411.1]
CBM50+CBM50 (5): BACILLUS_000491 [XBN94606.1]; BACILLUS_002451 (LysM) [XBN96519.1]; BACILLUS_003288 [XBN97340.1]; BACILLUS_003504 [XBN97556.1]; BACILLUS_003457 [XBN97509.1]
CBM50+CBM50+CBM50 (1): BACILLUS_005460 (LytF) [XBN99462.1]
CBM50+CBM50+GH18 (3): BACILLUS_001802 (YdhD) [XBN95878.1]; BACILLUS_000021 (SleL) [XBN94223.1]; BACILLUS_001538 (YdhD) [XBN95620.1]
CBM68+CBM48+GH13 (1): BACILLUS_005160 (PulA) [XBN99187.1]
CBMnc (1): BACILLUS_000775 [XBN94866.1]

This is Priestia megaterium FA-05.